# Tryptophan metabolism - Alistipes communis
KEGG pathway acou00380
Organism: Alistipes communis (Prokaryotes > Bacteria > Bacteroidota > Alistipes)
Derived from the reference map by orthology, which does not show that the pathway is active here.
Class: Metabolism > Amino acid metabolism

Reactions:
  3-Hydroxyanthranilate => Cinnavalininate. 2 3-Hydroxyanthranilate + 4 Oxygen <=> Cinnavalininate + 2 Superoxide + 2 Hydrogen peroxide + 2 H+ (R02670, EC 1.11.1.6). Catalysed by catalase: katA (A5CBH24_22880).
  Indole-3-acetaldehyde => Indole-3-acetate. Indole-3-acetaldehyde + NAD+ + H2O <=> Indole-3-acetate + NADH + H+ (R02678, EC 1.2.1.3). Catalysed by aldehyde dehydrogenase (NAD+): A5CBH24_24920.
  2-Oxoadipate => Glutaryl-CoA. 2-Oxoadipate + CoA + NAD+ <=> Glutaryl-CoA + CO2 + NADH + H+ (R01933, EC 1.2.1.-). Catalysed by dihydrolipoyl dehydrogenase: lpdA2 (A5CBH24_25070).
  5-Hydroxyindoleacetaldehyde => 5-Hydroxyindoleacetate. 5-Hydroxyindoleacetaldehyde + NAD+ + H2O <=> 5-Hydroxyindoleacetate + H+ + NADH (R04903, EC 1.2.1.3). Catalysed by aldehyde dehydrogenase (NAD+): A5CBH24_24920.
